# Folate transport and metabolism - Moritella yayanosii
KEGG pathway mya04981
Organism: Moritella yayanosii (Prokaryotes > Bacteria > other Gammaproteobacteria > Moritella)
Genes are placed on KEGG's reference pathway by orthology. The organism may not use every step.
Class: Organismal Systems > Digestive system

## Genes
* ygfA (MORIYA_2083): putative ligase [K01934; EC 6.3.3.2]
* folA (MORIYA_3615): dihydrofolate reductase [K00287; EC 1.5.1.3]
* glyA (MORIYA_3711): serine hydroxymethyltransferase [K00600; EC 2.1.2.1]
* thyA (MORIYA_2500): Thymidylate synthase [K00560; EC 2.1.1.45]
* metH (MORIYA_3339): homocysteine-N5-methyltetrahydrofolate transmethylase, B12-dependent [K00548; EC 2.1.1.13]
